Organism: Bordetella genomosp. 12. Proteins placed by automatic annotation (unreviewed entries).

Sub-pathway: fumarate from succinate (eukaryal route)
Step 1 of 1: succinate dehydrogenase (EC 1.3.5.1). Genes: CAL22_06730 (A0A261VKS6)
  a quinone + succinate = fumarate + a quinol [RHEA:40523]

Sub-pathway: (S)-malate from fumarate
Step 1 of 1: fumarate hydratase (EC 4.2.1.2). Genes: fumC (CAL22_04430, A0A261VWA5)
  (S)-malate = fumarate + H2O [RHEA:12460]

Sub-pathway: isocitrate from oxaloacetate
Step 1 of 2: citrate synthase (unknown stereospecificity) (EC 2.3.3.16); citrate (Si)-synthase (EC 2.3.3.1). Genes: CAL22_06745 (A0A261VLY3)
  oxaloacetate + acetyl-CoA + H2O = citrate + CoA + H(+) [RHEA:16845]
Step 1 of 2: citrate synthase (unknown stereospecificity) (EC 2.3.3.16); citrate (Si)-synthase (EC 2.3.3.1); 2-methylcitrate synthase (EC 2.3.3.5). Genes: CAL22_06700 (A0A261VJ75)
  oxaloacetate + acetyl-CoA + H2O = citrate + CoA + H(+) [RHEA:16845]
  propanoyl-CoA + oxaloacetate + H2O = (2S,3S)-2-methylcitrate + CoA + H(+) [RHEA:23780]
Step 2 of 2: aconitate hydratase (EC 4.2.1.3). Genes: CAL22_16755 (A0A261VE80), CAL22_10330 (A0A261VMW7), CAL22_05335 (A0A261VV28)
  citrate = D-threo-isocitrate [RHEA:10336]
Step 2 of 2: aconitate hydratase (EC 4.2.1.3); 2-methylisocitrate dehydratase (EC 4.2.1.99). Genes: CAL22_05350 (A0A261VV20)
  citrate = D-threo-isocitrate [RHEA:10336]
  (2S,3R)-3-hydroxybutane-1,2,3-tricarboxylate = 2-methyl-cis-aconitate + H2O [RHEA:17941]

Not placed at a step:
Other members. Genes: CAL22_17370 (A0A261VFH4), CAL22_06725 (A0A261VJD7)

Pathway: tricarboxylic acid cycle (carbohydrate metabolism) in Bordetella genomosp. 12.
